One subsystem of EMBL GEMs Acidovorax avenae subsp avenae ATCC 19860, a genome-scale metabolic model of Acidovorax avenae subsp avenae ATCC 19860: 6 reactions and 4 genes.
The model file names no subsystems; reactions are grouped by the subsystem or pathway that their identifiers have in BiGG, VMH, KEGG or MetaCyc, so a group may be only a fragment of its pathway.

1. Acyl Carrier Protein Synthase, EC 3.6.1.-
   CoA + H2O → 2 H+ + Pantetheine 4'-phosphate + Adenosine 3',5'-bisphosphate  (cytosol)
   Genes: WP_013595662.1

2. Hydroxymethylpyrimidine kinase (CTP)
   4-Amino-5-hydroxymethyl-2-methylpyrimidine + CTP → 4-Amino-2-methyl-5-phosphomethylpyrimidine + CDP + H+  (cytosol)
   Genes: WP_013594638.1

3. Hydroxymethylpyrimidine kinase (UTP)
   4-Amino-5-hydroxymethyl-2-methylpyrimidine + UTP → 4-Amino-2-methyl-5-phosphomethylpyrimidine + H+ + UDP  (cytosol)
   Genes: WP_013594638.1

4. Hydroxymethylpyrimidine kinase (GTP)
   4-Amino-5-hydroxymethyl-2-methylpyrimidine + GTP → 4-Amino-2-methyl-5-phosphomethylpyrimidine + GDP + H+  (cytosol)
   Genes: WP_013594638.1

5. 2C-methyl-D-erythritol 2,4 cyclodiphosphate dehydratase
   2-C-methyl-D-erythritol 2,4-cyclodiphosphate + H+ + Ferredoxin (reduced form 4:2) → 1-hydroxy-2-methyl-2-(E)-butenyl 4-diphosphate + H2O + Ferredoxin (oxidized form 4:2)  (cytosol)
   Genes: WP_013593910.1

6. Phosphopantothenate-cysteine ligase, EC 6.3.2.5
   D-4'-Phosphopantothenate + CTP + L-Cysteine → N-((R)-4-Phosphopantothenoyl)-L-cysteine + CDP + H+ + Phosphate  (cytosol)
   Genes: WP_013593794.1

Genes: WP_013595662.1, WP_013594638.1, WP_013593910.1, WP_013593794.1

Subsystem: Vitamins and Cofactor Biosynthesis